DTDP-L-rhamnose biosynthesis in Shewanella canadensis

Class: Carbohydrate biosynthesis. Proteins placed by automatic annotation (unreviewed entries).

Member: dTDP-4-dehydrorhamnose 3,5-epimerase (EC 5.1.3.13). Genes: rfbC (EKG38_14965, A0A431WRR8)
  dTDP-4-dehydro-6-deoxy-alpha-D-glucose = dTDP-4-dehydro-beta-L-rhamnose [RHEA:16969]
Member: dTDP-4-dehydrorhamnose reductase (EC 1.1.1.133). Genes: rfbD (EKG38_14975, A0A431WRB9)
  dTDP-beta-L-rhamnose + NADP(+) = dTDP-4-dehydro-beta-L-rhamnose + NADPH + H(+) [RHEA:21796]
